Organism: Homo sapiens

Components:
DEFA6 (Defensin-6, UniProt Q01524)
ZFPM1 (Zinc finger protein ZFPM1, UniProt Q8IX07)

hu.MAP: huMAP3_01391.1
Evidence: machine learning method evidence used in automatic assertion (ECO:0008004)

Complex: Predicted complex DEFA6-ZFPM1
Complex Portal accession: CPX-24326